A KEGG organism pathway
Organism: Thermincola carboxydiphila (Prokaryotes > Bacteria > Clostridia > Thermincola)
Projected from a reference pathway through KEGG orthologs, so not all of it need apply to this organism.

[Reactions]
Hydrogen selenide => Selenophosphoric acid. ATP + Hydrogen selenide + H2O <=> AMP + Selenophosphoric acid + Orthophosphate (R03595, EC 2.7.9.3). Catalysed by selenide, water dikinase: TherJR_0753.
L-Seryl-tRNA(Sec) + Selenophosphoric acid => L-Selenocysteinyl-tRNA(Sec). L-Seryl-tRNA(Sec) + Selenophosphoric acid <=> L-Selenocysteinyl-tRNA(Sec) + Orthophosphate (R08219, EC 2.9.1.1). Catalysed by L-seryl-tRNA(Ser) seleniumtransferase: TherJR_0752.
Selenate => Adenylyl selenate. ATP + Selenate <=> Diphosphate + Adenylyl selenate (R04929, EC 2.7.7.4). Catalysed by sulfate adenylyltransferase: TherJR_2247.
Selenohomocysteine => L-Selenomethionine. Selenohomocysteine + 5-Methyltetrahydropteroyltri-L-glutamate <=> L-Selenomethionine + Tetrahydropteroyltri-L-glutamate (R09365, EC 2.1.1.13). Catalysed by 5-methyltetrahydrofolate--homocysteine methyltransferase: TherJR_0027, TherJR_0059.
L-Selenomethionine => Selenomethionyl-tRNA(Met). ATP + L-Selenomethionine + tRNA(Met) <=> AMP + Diphosphate + Selenomethionyl-tRNA(Met) (R04773, EC 6.1.1.10). Catalysed by methionyl-tRNA synthetase: TherJR_0094.
Selenite => Hydrogen selenide. Hydrogen selenide + 3 NADP+ + 3 H2O <=> Selenite + 3 NADPH + 5 H+ (R03596, EC 1.8.1.9). Catalysed by thioredoxin reductase (NADPH): TherJR_2211, TherJR_1962.
Methylselenic acid => Methaneselenol. 2 NADPH + 2 H+ + Methylselenic acid <=> 2 NADP+ + 2 H2O + Methaneselenol (R09372, EC 1.8.1.9). Catalysed by thioredoxin reductase (NADPH): TherJR_2211, TherJR_1962.

Name of this pathway: Selenocompound metabolism - Thermincola carboxydiphila
KEGG pathway tjr00450
Class: Metabolism > Metabolism of other amino acids
